A KEGG organism pathway
Organism: Oceaniradius stylonematis (Prokaryotes > Bacteria > Alphaproteobacteria > Oceaniradius)
Derived from the reference map by orthology, which does not show that the pathway is active here.

Reactions:
- L-Aspartate => 4-Phospho-L-aspartate. ATP + L-Aspartate <=> ADP + 4-Phospho-L-aspartate (R00480, EC 2.7.2.4). Catalysed by aspartate kinase: ABWH87_15650.
- Sulfate => Adenylyl sulfate. ATP + Sulfate <=> Diphosphate + Adenylyl sulfate (R00529, EC 2.7.7.4). Catalysed by bifunctional enzyme CysN/CysC: cysN (ABWH87_04035); sulfate adenylyltransferase subunit 2: cysD (ABWH87_04030).
- Pyruvate + L-Aspartate 4-semialdehyde => (2S,4S)-4-Hydroxy-2,3,4,5-tetrahydrodipicolinate. L-Aspartate 4-semialdehyde + Pyruvate <=> (2S,4S)-4-Hydroxy-2,3,4,5-tetrahydrodipicolinate + H2O (R10147, EC 4.3.3.7). Catalysed by 4-hydroxy-tetrahydrodipicolinate synthase: dapA (ABWH87_04780).
- (2S,4S)-4-Hydroxy-2,3,4,5-tetrahydrodipicolinate => 2,3,4,5-Tetrahydrodipicolinate. 2,3,4,5-Tetrahydrodipicolinate + NAD+ + H2O <=> (2S,4S)-4-Hydroxy-2,3,4,5-tetrahydrodipicolinate + NADH + H+ (R04198, EC 1.17.1.8). Catalysed by 4-hydroxy-tetrahydrodipicolinate reductase: dapB (ABWH87_18040).
- (2S,4S)-4-Hydroxy-2,3,4,5-tetrahydrodipicolinate => 2,3,4,5-Tetrahydrodipicolinate. 2,3,4,5-Tetrahydrodipicolinate + NADP+ + H2O <=> (2S,4S)-4-Hydroxy-2,3,4,5-tetrahydrodipicolinate + NADPH + H+ (R04199, EC 1.17.1.8). Catalysed by 4-hydroxy-tetrahydrodipicolinate reductase: dapB.

Other genes on the map:
- ABWH87_17370: aspartate-semialdehyde dehydrogenase [K00133; EC 1.2.1.11]

The pathway described above: Monobactam biosynthesis - Oceaniradius stylonematis
KEGG pathway ost00261
Class: Metabolism > Biosynthesis of other secondary metabolites
